Gut microbiome atlas model msp_0682: Selenocompound metabolism
Organism: uncultured Clostridiales bacterium RUG798 (metagenomic species pangenome msp_0682)
3 reactions.
The model file names no subsystems; reactions are grouped by the subsystem or pathway that their identifiers have in BiGG, VMH, KEGG or MetaCyc, so a group may be only a fragment of its pathway.

1. Selenomethionine methanethiol-lyase (deaminating) (rxn03263), EC 4.4.1.11
   H2O + Selenomethionine ⇌ NH3 + 2-Oxobutyrate + Methaneselenol  (cytosol)

2. Hydrogen selenide:NADP+ oxidoreductase (rxn11571), EC 1.8.1.-
   3 NADPH + 3 H+ + Selenite → 3 H2O + 3 NADP + Selenide  (cytosol)

3. ATP:selenide, water phosphotransferase (rxn02569), EC 2.7.9.3
   H2O + ATP + Selenide ⇌ Phosphate + AMP + 2 H+ + Selenophosphate  (cytosol)